MapMan bin: Phytohormone action > gibberellin > biosynthesis > ent-kaurenoic acid oxidase
Species: Punica granatum
Database: MapMan bin assignment (PLAZA 5.0)
Identifier: 11.6.1.4
Parent bin: Phytohormone action > gibberellin > biosynthesis

Genes assigned to this bin (1):
- PGR031G3781
